L-methionine biosynthesis via de novo pathway in Rheinheimera riviphila

Class: Amino-acid biosynthesis. Proteins placed by automatic annotation (unreviewed entries).

Sub-pathway: L-homoserine from L-aspartate
Step 1 of 3: aspartate kinase (EC 2.7.2.4). Genes: EOE67_17690 (A0A437QFQ2), lysC (EOE67_02605, A0A437R367)
  L-aspartate + ATP = 4-phospho-L-aspartate + ADP [RHEA:23776]
Step 1 of 3: aspartate kinase (EC 2.7.2.4); homoserine dehydrogenase (EC 1.1.1.3). Genes: EOE67_00445 (A0A437R4L4)
  L-aspartate + ATP = 4-phospho-L-aspartate + ADP [RHEA:23776]
  L-homoserine + NAD(+) = L-aspartate 4-semialdehyde + NADH + H(+) [RHEA:15757]
  L-homoserine + NADP(+) = L-aspartate 4-semialdehyde + NADPH + H(+) [RHEA:15761]
Step 2 of 3: aspartate-semialdehyde dehydrogenase (EC 1.2.1.11). Genes: asd (EOE67_05645, A0A437R187)
  L-aspartate 4-semialdehyde + phosphate + NADP(+) = 4-phospho-L-aspartate + NADPH + H(+) [RHEA:24284]
Step 3 of 3: homoserine dehydrogenase (EC 1.1.1.3). Genes: EOE67_07005 (A0A437R0T0)
  L-homoserine + NAD(+) = L-aspartate 4-semialdehyde + NADH + H(+) [RHEA:15757]
  L-homoserine + NADP(+) = L-aspartate 4-semialdehyde + NADPH + H(+) [RHEA:15761]

Sub-pathway: O-succinyl-L-homoserine from L-homoserine
Step 1 of 1: homoserine O-succinyltransferase (EC 2.3.1.46). Genes: metAS (EOE67_00020, A0A437R4C0)
  L-homoserine + succinyl-CoA = O-succinyl-L-homoserine + CoA [RHEA:22008]
